MapMan bin: Cell wall organisation > Casparian strip formation
Species: Miscanthus sinensis
Database: MapMan bin assignment (PLAZA 5.0)
Identifier: 21.10
Parent bin: Cell wall organisation
Child terms with annotated genes: Cell wall organisation > Casparian strip formation > regulatory protein (MYB36) (4); Cell wall organisation > Casparian strip formation > regulatory protein (ESB1) (3); Cell wall organisation > Casparian strip formation > lignin polymerization scaffold protein (CASP) (7)

Cell wall organisation > Casparian strip formation > regulatory protein (MYB36) (4):
Misin07G150700, Misin07G518000, Misin08G326100, Misin13G072200

Cell wall organisation > Casparian strip formation > regulatory protein (ESB1) (3):
- Misin06G073400
- Misin01G395100
- Misin02G384800

Cell wall organisation > Casparian strip formation > lignin polymerization scaffold protein (CASP) (7):
Misin12G106500, Misin11G275100, Misin08G273800, Misin18G102900, Misin19G101200, Misin07G482000, Misin11G096600
